Organism: Equus caballus

Receptors in cell-cell communication lists:
1. MAS1: listed by ConnectomeDB2025; inferred from the human pair; PMID 25068582
2. NPFFR1: listed by ConnectomeDB2025; inferred from the human pair; PMID 11024015, 11481330, 12242085, 17011599
3. NPFFR2: listed by ConnectomeDB2025; inferred from the human pair; PMID 10851242, 11024015, 11481330, 12609745

Ligand: NPFF